glyoxylate cycle

Organism: Yersinia pestis CO92
Source: YPES214092Cyc 21.5 (computationally predicted pathway/genome database)

Steps:
1. oxaloacetate + acetyl-CoA + H2O => H+ + citrate + coenzyme A (EC 2.3.3.16, 2.3.3.1; CITSYN-RXN)
   enzyme: type II citrate synthase, encoded by gltA (YPO1108)
   follows step 6
2. citrate => cis-aconitate + H2O (EC 4.2.1.3; ACONITATEDEHYDR-RXN)
   enzyme: aconitate hydratase, encoded by acnA (YPO2221)
   enzyme: bifunctional aconitate hydratase 2/2-methylisocitrate dehydratase, encoded by acnB (YPO3415)
3. cis-aconitate + H2O => D-threo-isocitrate (EC 4.2.1.3; ACONITATEHYDR-RXN)
   enzyme: aconitate hydratase, encoded by acnA (YPO2221)
   enzyme: bifunctional aconitate hydratase 2/2-methylisocitrate dehydratase, encoded by acnB (YPO3415)
4. D-threo-isocitrate => glyoxylate + succinate (EC 4.1.3.1; ISOCIT-CLEAV-RXN)
   enzyme: isocitrate lyase, encoded by aceA (YPO3725)
5. acetyl-CoA + H2O + glyoxylate => H+ + (S)-malate + coenzyme A (EC 2.3.3.9; MALSYN-RXN)
   enzyme: malate synthase, encoded by aceB (YPO3726)
6. (S)-malate + NAD+ <=> H+ + oxaloacetate + NADH (EC 1.1.1.37; MALATE-DEH-RXN)
   enzyme: malate dehydrogenase, encoded by mdh (YPO3516)

Genes (6): YPO_RS06525, acnA, acnB, aceA, aceB, mdh

Identifier: GLYOXYLATE-BYPASS
Synonyms: glyoxylate bypass; glyoxylate shunt
Pathway class: Generation of Precursor Metabolites and Energy
Part of: superpathway of glyoxylate bypass and TCA
Linked pathways: acetyl-CoA -> pyruvate decarboxylation to acetyl CoA
Evidence: computational
